Organism: Thiothrix eikelboomii. Proteins placed by automatic annotation (unreviewed entries).

Sub-pathway: L-seryl-tRNA(Sec) from L-serine and tRNA(Sec)
Step 1 of 1: serine--tRNA ligase (EC 6.1.1.11). Genes: serS (SAMN02745130_03099, A0A1T4XL40)
  tRNA(Sec) + L-serine + ATP = L-seryl-tRNA(Sec) + AMP + diphosphate + H(+) [RHEA:42580]
  tRNA(Ser) + L-serine + ATP = L-seryl-tRNA(Ser) + AMP + diphosphate + H(+) [RHEA:12292]

Sub-pathway: selenocysteinyl-tRNA(Sec) from L-seryl-tRNA(Sec) (bacterial route)
Step 1 of 1: L-seryl-tRNA(Sec) selenium transferase (EC 2.9.1.1). Genes: selA (SAMN02745130_01425, A0A1T4WCT9)
  L-seryl-tRNA(Sec) + selenophosphate + H(+) = L-selenocysteinyl-tRNA(Sec) + phosphate [RHEA:22728]

Pathway: selenocysteinyl-tRNA(Sec) biosynthesis (aminoacyl-trna biosynthesis) in Thiothrix eikelboomii.
